MapMan bin: Carbohydrate metabolism > nucleotide sugar biosynthesis > UDP-D-galacturonic acid biosynthesis > salvage biosynthesis
Species: Glycine max
Database: MapMan bin assignment (MapMan store resource 533)
Identifier: 3.13.4.2
Parent bin: Carbohydrate metabolism > nucleotide sugar biosynthesis > UDP-D-galacturonic acid biosynthesis
Child terms with annotated genes: Carbohydrate metabolism > nucleotide sugar biosynthesis > UDP-D-galacturonic acid biosynthesis > salvage biosynthesis > galacturonokinase (2)

Carbohydrate metabolism > nucleotide sugar biosynthesis > UDP-D-galacturonic acid biosynthesis > salvage biosynthesis > galacturonokinase (2):
LOC100793652, LOC100795881
